One subsystem of ccrgem Chondrus 1.3, a genome-scale metabolic model of Chondrus crispus: 3 reactions and 4 genes.

1. RXN-13892
   oxygen + 2 H+ + poriferst-7-enol + 2 a ferrocytochrome b5 -> porifersta-5,7-dienol + 2 a ferricytochrome b5 + 2 H2O  (cytosol)
   Genes: CHC_T00006481001_1

2. cycloartenol synthase
   (3S)-2,3-epoxy-2,3-dihydrosqualene -> cycloartenol  (cytosol)
   Genes: (CHC_T00008265001_1) or (CHC_T00008265001)

3. Cycloeucalenol lyase (cyclopropane-decyclizing)
   cycloeucalenol -> obtusifoliol  (cytosol)
   Genes: CHC_T00002985001_1

Subsystem: 7-dehydroporiferasterol biosynthesis